A KEGG organism pathway
Organism: Peribacillus simplex (Prokaryotes > Bacteria > Bacilli > Peribacillus)
Projected from a reference pathway through KEGG orthologs, so not all of it need apply to this organism.

Reactions:
  UDP-N-acetyl-alpha-D-glucosamine => UDP-N-acetyl-3-(1-carboxyvinyl)-D-glucosamine. Phosphoenolpyruvate + UDP-N-acetyl-alpha-D-glucosamine <=> UDP-N-acetyl-3-(1-carboxyvinyl)-D-glucosamine + Orthophosphate (R00660, EC 2.5.1.7). Catalysed by UDP-N-acetylglucosamine 1-carboxyvinyltransferase: UP17_24070, UP17_24275.
  UDP-N-acetyl-3-(1-carboxyvinyl)-D-glucosamine => UDP-N-acetylmuramate. UDP-N-acetylmuramate + NAD+ <=> UDP-N-acetyl-3-(1-carboxyvinyl)-D-glucosamine + NADH + H+ (R03191, EC 1.3.1.98). Catalysed by UDP-N-acetylmuramate dehydrogenase: UP17_07320.
  UDP-N-acetylmuramate => UDP-N-acetylmuramoyl-L-alanine. ATP + UDP-N-acetylmuramate + L-Alanine <=> ADP + Orthophosphate + UDP-N-acetylmuramoyl-L-alanine (R03193, EC 6.3.2.8). Catalysed by UDP-N-acetylmuramate--alanine ligase: UP17_18490.
  UDP-N-acetylmuramoyl-L-alanine => UDP-N-acetylmuramoyl-L-alanyl-D-glutamate. ATP + UDP-N-acetylmuramoyl-L-alanine + D-Glutamate <=> ADP + Orthophosphate + UDP-N-acetylmuramoyl-L-alanyl-D-glutamate (R02783, EC 6.3.2.9). Catalysed by UDP-N-acetylmuramoylalanine--D-glutamate ligase: murD (UP17_07310).
  UDP-N-acetylmuramoyl-L-alanyl-gamma-D-glutamyl-L-lysine + D-Alanyl-D-alanine => UDPMurNAc(oyl-L-Ala-D-gamma-Glu-L-Lys-D-Ala-D-Ala). ATP + UDP-N-acetylmuramoyl-L-alanyl-gamma-D-glutamyl-L-lysine + D-Alanyl-D-alanine <=> ADP + Orthophosphate + UDPMurNAc(oyl-L-Ala-D-gamma-Glu-L-Lys-D-Ala-D-Ala) (R04573, EC 6.3.2.10). Catalysed by UDP-N-acetylmuramoyl-tripeptide--D-alanyl-D-alanine ligase: UP17_01335.
  UDPMurNAc(oyl-L-Ala-D-gamma-Glu-L-Lys-D-Ala-D-Ala) + di-trans,poly-cis-Undecaprenyl phosphate => MurAc(oyl-L-Ala-D-gamma-Glu-L-Lys-D-Ala-D-Ala)-diphospho-undecaprenol. UDPMurNAc(oyl-L-Ala-D-gamma-Glu-L-Lys-D-Ala-D-Ala) + di-trans,poly-cis-Undecaprenyl phosphate <=> UMP + MurAc(oyl-L-Ala-D-gamma-Glu-L-Lys-D-Ala-D-Ala)-diphospho-undecaprenol (R05629, EC 2.7.8.13). Catalysed by phospho-N-acetylmuramoyl-pentapeptide-transferase: UP17_07305.
  MurAc(oyl-L-Ala-D-gamma-Glu-L-Lys-D-Ala-D-Ala)-diphospho-undecaprenol => Undecaprenyl-diphospho-N-acetylmuramoyl-(N-acetylglucosamine)-L-alanyl-gamma-D-glutamyl-L-lysyl-D-alanyl-D-alanine. MurAc(oyl-L-Ala-D-gamma-Glu-L-Lys-D-Ala-D-Ala)-diphospho-undecaprenol + UDP-N-acetyl-alpha-D-glucosamine <=> Undecaprenyl-diphospho-N-acetylmuramoyl-(N-acetylglucosamine)-L-alanyl-gamma-D-glutamyl-L-lysyl-D-alanyl-D-alanine + UDP (R05662, EC 2.4.1.227). Catalysed by UDP-N-acetylglucosamine--N-acetylmuramyl-(pentapeptide) pyrophosphoryl-undecaprenol N-acetylglucosamine transferase: UP17_14080.
  UDP-N-acetylmuramoyl-L-alanyl-D-glutamate => UDP-N-acetylmuramoyl-L-alanyl-gamma-D-glutamyl-meso-2,6-diaminopimelate. ATP + UDP-N-acetylmuramoyl-L-alanyl-D-glutamate + meso-2,6-Diaminoheptanedioate <=> ADP + Orthophosphate + UDP-N-acetylmuramoyl-L-alanyl-gamma-D-glutamyl-meso-2,6-diaminopimelate (R02788, EC 6.3.2.13). Catalysed by UDP-N-acetylmuramoyl-L-alanyl-D-glutamate--2,6-diaminopimelate ligase: UP17_07300.
  UDP-N-acetylmuramoyl-L-alanyl-gamma-D-glutamyl-meso-2,6-diaminopimelate + D-Alanyl-D-alanine => UDP-N-acetylmuramoyl-L-alanyl-D-glutamyl-6-carboxy-L-lysyl-D-alanyl-D-alanine. ATP + UDP-N-acetylmuramoyl-L-alanyl-gamma-D-glutamyl-meso-2,6-diaminopimelate + D-Alanyl-D-alanine <=> ADP + Orthophosphate + UDP-N-acetylmuramoyl-L-alanyl-D-glutamyl-6-carboxy-L-lysyl-D-alanyl-D-alanine (R04617, EC 6.3.2.10). Catalysed by UDP-N-acetylmuramoyl-tripeptide--D-alanyl-D-alanine ligase: UP17_01335.
  UDP-N-acetylmuramoyl-L-alanyl-D-glutamyl-6-carboxy-L-lysyl-D-alanyl-D-alanine + di-trans,poly-cis-Undecaprenyl phosphate => Undecaprenyl-diphospho-N-acetylmuramoyl-L-alanyl-D-glutamyl-meso-2,6-diaminopimeloyl-D-alanyl-D-alanine. UDP-N-acetylmuramoyl-L-alanyl-D-glutamyl-6-carboxy-L-lysyl-D-alanyl-D-alanine + di-trans,poly-cis-Undecaprenyl phosphate <=> UMP + Undecaprenyl-diphospho-N-acetylmuramoyl-L-alanyl-D-glutamyl-meso-2,6-diaminopimeloyl-D-alanyl-D-alanine (R05630, EC 2.7.8.13). Catalysed by phospho-N-acetylmuramoyl-pentapeptide-transferase: UP17_07305.
  Undecaprenyl-diphospho-N-acetylmuramoyl-L-alanyl-D-glutamyl-meso-2,6-diaminopimeloyl-D-alanyl-D-alanine => Undecaprenyl-diphospho-N-acetylmuramoyl-(N-acetylglucosamine)-L-alanyl-D-glutamyl-meso-2,6-diaminopimeloyl-D-alanyl-D-alanine. Undecaprenyl-diphospho-N-acetylmuramoyl-L-alanyl-D-glutamyl-meso-2,6-diaminopimeloyl-D-alanyl-D-alanine + UDP-N-acetyl-alpha-D-glucosamine <=> Undecaprenyl-diphospho-N-acetylmuramoyl-(N-acetylglucosamine)-L-alanyl-D-glutamyl-meso-2,6-diaminopimeloyl-D-alanyl-D-alanine + UDP (R05032, EC 2.4.1.227). Catalysed by UDP-N-acetylglucosamine--N-acetylmuramyl-(pentapeptide) pyrophosphoryl-undecaprenol N-acetylglucosamine transferase: UP17_14080.
  UDP-N-acetyl-3-(1-carboxyvinyl)-D-glucosamine => UDP-N-acetylmuramate. UDP-N-acetylmuramate + NADP+ <=> UDP-N-acetyl-3-(1-carboxyvinyl)-D-glucosamine + NADPH + H+ (R03192, EC 1.3.1.98). Catalysed by UDP-N-acetylmuramate dehydrogenase: UP17_07320.
  D-Alanine <=> D-Alanyl-D-alanine. ATP + 2 D-Alanine <=> ADP + Orthophosphate + D-Alanyl-D-alanine (R01150, EC 6.3.2.4). Catalysed by D-alanine-D-alanine ligase: ddl (UP17_01330).
  di-trans,poly-cis-Undecaprenol => di-trans,poly-cis-Undecaprenyl phosphate. ATP + di-trans,poly-cis-Undecaprenol <=> ADP + di-trans,poly-cis-Undecaprenyl phosphate (R05626, EC 2.7.1.66). Catalysed by undecaprenol kinase: UP17_16685.
  trans,trans-Farnesyl diphosphate => di-trans,poly-cis-Undecaprenyl diphosphate. trans,trans-Farnesyl diphosphate + 8 Isopentenyl diphosphate <=> di-trans,poly-cis-Undecaprenyl diphosphate + 8 Diphosphate (R06447, EC 2.5.1.31). Catalysed by undecaprenyl diphosphate synthase: UP17_07945.
  di-trans,poly-cis-Undecaprenyl diphosphate => di-trans,poly-cis-Undecaprenyl phosphate. di-trans,poly-cis-Undecaprenyl diphosphate + H2O <=> di-trans,poly-cis-Undecaprenyl phosphate + Orthophosphate (R05627, EC 3.6.1.27). Catalysed by undecaprenyl-diphosphatase: UP17_22745, UP17_14060; undecaprenyl-diphosphatase: UP17_12615, UP17_19070, UP17_20360, UP17_21300.

Other genes on the map:
  UP17_01640: penicillin-binding protein [K05366; EC 2.4.99.28, 3.4.16.4]
  UP17_05190: penicillin-binding protein [K12555; EC 2.4.99.28, 3.4.16.4]
  UP17_24375: penicillin-binding protein [K21464; EC 2.4.99.28, 3.4.16.4]
  UP17_07285: penicillin-binding protein [K08724]
  UP17_07295: stage V sporulation protein D [K08384]
  UP17_05310: penicillin-binding protein [K21465]
  UP17_16530: penicillin-binding protein [K21465]
  UP17_00075: D-alanyl-D-alanine carboxypeptidase [K07258; EC 3.4.16.4]
  UP17_15755: D-alanyl-D-alanine carboxypeptidase [K07258; EC 3.4.16.4]
  UP17_15655: D-alanyl-D-alanine carboxypeptidase [K07258; EC 3.4.16.4]
  UP17_02905: hypothetical protein [K07258; EC 3.4.16.4]
  UP17_02565: D-alanyl-D-alanine carboxypeptidase [K07259; EC 3.4.16.4, 3.4.21.-]
  UP17_01740: esterase [K21469; EC 3.4.16.4]
  UP17_23450: peptidase M15 [K07260; EC 3.4.17.14]
  UP17_19825: D-alanyl-D-alanine carboxypeptidase [K07260; EC 3.4.17.14]

The pathway described above: Peptidoglycan biosynthesis - Peribacillus simplex
KEGG pathway bsj00550
Class: Metabolism > Glycan biosynthesis and metabolism
